A KEGG organism pathway
Organism: Ferroplasma sp. BR_04 (Prokaryotes > Archaea > Thermoplasmatota > Thermoplasmatales)
The steps and any description are KEGG's general ones. This genome's genes are matched to them by orthology.
Only part of this genome's gene assignments is listed here.

Reactions
  7-Carboxy-7-carbaguanine => 7-Cyano-7-carbaguanine. 2 ATP + Ammonia + 7-Carboxy-7-carbaguanine <=> 2 AMP + 2 Diphosphate + 7-Cyano-7-carbaguanine (R09978, EC 6.3.4.20). Catalysed by 7-cyano-7-deazaguanine synthase: queC (RE471_08615).

The pathway described above: Folate biosynthesis - Ferroplasma sp. BR_04
KEGG pathway feo00790
Class: Metabolism > Metabolism of cofactors and vitamins
